# CALR
Organism: Equus caballus

Receptors in cell-cell communication lists:
- LRP1: listed by ConnectomeDB2025; inferred from the human pair; PMID 16239148, 22045000, 22234309
- SCARF1: listed by ConnectomeDB2025; inferred from the human pair; PMID 15371419